# Protein homeostasis > ubiquitin-proteasome system > membrane-associated protein degradation > lipid droplet-associated protein degradation (LDAD) > substrate-to-CDC48 bridging factor (PUX10)

Organism: Brassica rapa
Source: MapMan bin assignment (PLAZA 5.0)

Genes assigned to this bin (2):
- BraA09t38409Z
- BraA03t12125Z

Identifier: 19.2.4.4.1
Parent bin: Protein homeostasis > ubiquitin-proteasome system > membrane-associated protein degradation > lipid droplet-associated protein degradation (LDAD)
